PpGpp biosynthesis in Vibrio aerogenes CECT 7868

Class: Purine metabolism. Proteins placed by automatic annotation (unreviewed entries).

Sub-pathway: ppGpp from GDP
Step 1 of 1: guanosine-3',5'-bis(diphosphate) 3'-diphosphatase (EC 3.1.7.2). Genes: spoT (VA7868_02029, A0A1M5YW11)
  guanosine 3',5'-bis(diphosphate) + H2O = GDP + diphosphate + H(+) [RHEA:14253]

Sub-pathway: ppGpp from GTP
Step 2 of 2: guanosine-5'-triphosphate,3'-diphosphate diphosphatase (EC 3.6.1.40). Genes: gppA (VA7868_01947, A0A1M5YRZ1)
  guanosine 3'-diphosphate 5'-triphosphate + H2O = guanosine 3',5'-bis(diphosphate) + phosphate + H(+) [RHEA:13073]
